A KEGG organism pathway
Organism: Chromobacterium paludis (Prokaryotes > Bacteria > Betaproteobacteria > Chromobacterium)
The steps and any description are KEGG's general ones. This genome's genes are matched to them by orthology.

Reaction sequence 1
1) Acetyl-[acyl-carrier protein] + Malonyl-[acyl-carrier protein] => Acetoacetyl-[acp]. Acetyl-[acyl-carrier protein] + Malonyl-[acyl-carrier protein] <=> Acetoacetyl-[acp] + CO2 + Acyl-carrier protein (R04355, EC 2.3.1.179). Catalysed by 3-oxoacyl-[acyl-carrier-protein] synthase II: fabF (FYK34_11485).
2) Acetoacetyl-[acp] <=> (3R)-3-Hydroxybutanoyl-[acyl-carrier protein]. (3R)-3-Hydroxybutanoyl-[acyl-carrier protein] + NADP+ <=> Acetoacetyl-[acp] + NADPH + H+ (R04533, EC 1.1.1.100). Catalysed by 3-oxoacyl-[acyl-carrier protein] reductase: fabG (FYK34_11495), fabG (FYK34_12345).
3) (3R)-3-Hydroxybutanoyl-[acyl-carrier protein] <=> But-2-enoyl-[acyl-carrier protein]. (3R)-3-Hydroxybutanoyl-[acyl-carrier protein] <=> But-2-enoyl-[acyl-carrier protein] + H2O (R04428, EC 4.2.1.59). Catalysed by 3-hydroxyacyl-[acyl-carrier-protein] dehydratase: fabZ (FYK34_06395).
4) But-2-enoyl-[acyl-carrier protein] <=> Butyryl-[acp]. Butyryl-[acp] + NAD+ <=> But-2-enoyl-[acyl-carrier protein] + NADH + H+ (R04429, EC 1.3.1.9). Catalysed by enoyl-[acyl-carrier protein] reductase I: fabI (FYK34_13175), fabI (FYK34_03035). Alternatively: Butyryl-[acp] + NADP+ <=> But-2-enoyl-[acyl-carrier protein] + NADPH + H+ (R04430, EC 1.3.1.10). Catalysed by enoyl-[acyl-carrier protein] reductase I: fabI.
5) Butyryl-[acp] + Malonyl-[acyl-carrier protein] => 3-Oxohexanoyl-[acp]. Butyryl-[acp] + Malonyl-[acyl-carrier protein] <=> 3-Oxohexanoyl-[acp] + CO2 + Acyl-carrier protein (R04952, EC 2.3.1.179). Catalysed by 3-oxoacyl-[acyl-carrier-protein] synthase II: fabF.
6) 3-Oxohexanoyl-[acp] <=> (3R)-3-Hydroxyhexanoyl-[acyl-carrier protein]. (3R)-3-Hydroxyhexanoyl-[acyl-carrier protein] + NADP+ <=> 3-Oxohexanoyl-[acp] + NADPH + H+ (R04953, EC 1.1.1.100). Catalysed by 3-oxoacyl-[acyl-carrier protein] reductase: fabG.
7) (3R)-3-Hydroxyhexanoyl-[acyl-carrier protein] <=> trans-Hex-2-enoyl-[acp]. (3R)-3-Hydroxyhexanoyl-[acyl-carrier protein] <=> trans-Hex-2-enoyl-[acp] + H2O (R04954, EC 4.2.1.59). Catalysed by 3-hydroxyacyl-[acyl-carrier-protein] dehydratase: fabZ.
8) trans-Hex-2-enoyl-[acp] <=> Hexanoyl-[acp]. Hexanoyl-[acp] + NAD+ <=> trans-Hex-2-enoyl-[acp] + NADH + H+ (R04955, EC 1.3.1.9). Catalysed by enoyl-[acyl-carrier protein] reductase I: fabI. Alternatively: Hexanoyl-[acp] + NADP+ <=> trans-Hex-2-enoyl-[acp] + NADPH + H+ (R04956, EC 1.3.1.10). Catalysed by enoyl-[acyl-carrier protein] reductase I: fabI.
9) Hexanoyl-[acp] + Malonyl-[acyl-carrier protein] => 3-Oxooctanoyl-[acp]. Hexanoyl-[acp] + Malonyl-[acyl-carrier protein] <=> 3-Oxooctanoyl-[acp] + CO2 + Acyl-carrier protein (R04957, EC 2.3.1.179). Catalysed by 3-oxoacyl-[acyl-carrier-protein] synthase II: fabF.
10) 3-Oxooctanoyl-[acp] <=> (3R)-3-Hydroxyoctanoyl-[acyl-carrier protein]. (3R)-3-Hydroxyoctanoyl-[acyl-carrier protein] + NADP+ <=> 3-Oxooctanoyl-[acp] + NADPH + H+ (R04536, EC 1.1.1.100). Catalysed by 3-oxoacyl-[acyl-carrier protein] reductase: fabG.
11) (3R)-3-Hydroxyoctanoyl-[acyl-carrier protein] <=> trans-Oct-2-enoyl-[acp]. (3R)-3-Hydroxyoctanoyl-[acyl-carrier protein] <=> trans-Oct-2-enoyl-[acp] + H2O (R04537, EC 4.2.1.59). Catalysed by 3-hydroxyacyl-[acyl-carrier-protein] dehydratase: fabZ.
12) trans-Oct-2-enoyl-[acp] <=> Octanoyl-[acp]. Octanoyl-[acp] + NAD+ <=> trans-Oct-2-enoyl-[acp] + NADH + H+ (R04958, EC 1.3.1.9). Catalysed by enoyl-[acyl-carrier protein] reductase I: fabI. Alternatively: Octanoyl-[acp] + NADP+ <=> trans-Oct-2-enoyl-[acp] + NADPH + H+ (R04959, EC 1.3.1.10). Catalysed by enoyl-[acyl-carrier protein] reductase I: fabI.
13) Octanoyl-[acp] + Malonyl-[acyl-carrier protein] => 3-Oxodecanoyl-[acp]. Octanoyl-[acp] + Malonyl-[acyl-carrier protein] <=> 3-Oxodecanoyl-[acp] + CO2 + Acyl-carrier protein (R04960, EC 2.3.1.179). Catalysed by 3-oxoacyl-[acyl-carrier-protein] synthase II: fabF.
14) 3-Oxodecanoyl-[acp] <=> (3R)-3-Hydroxydecanoyl-[acyl-carrier protein]. (3R)-3-Hydroxydecanoyl-[acyl-carrier protein] + NADP+ <=> 3-Oxodecanoyl-[acp] + NADPH (R04534, EC 1.1.1.100). Catalysed by 3-oxoacyl-[acyl-carrier protein] reductase: fabG.
15) (3R)-3-Hydroxydecanoyl-[acyl-carrier protein] <=> trans-Dec-2-enoyl-[acp]. (3R)-3-Hydroxydecanoyl-[acyl-carrier protein] <=> trans-Dec-2-enoyl-[acp] + H2O (R04535, EC 4.2.1.59). Catalysed by 3-hydroxyacyl-[acyl-carrier-protein] dehydratase: fabZ.
16) trans-Dec-2-enoyl-[acp] <=> Decanoyl-[acp]. Decanoyl-[acp] + NAD+ <=> trans-Dec-2-enoyl-[acp] + NADH + H+ (R04961, EC 1.3.1.9). Catalysed by enoyl-[acyl-carrier protein] reductase I: fabI. Alternatively: Decanoyl-[acp] + NADP+ <=> trans-Dec-2-enoyl-[acp] + NADPH + H+ (R04962, EC 1.3.1.10). Catalysed by enoyl-[acyl-carrier protein] reductase I: fabI.
17) Decanoyl-[acp] + Malonyl-[acyl-carrier protein] => 3-Oxododecanoyl-[acp]. Decanoyl-[acp] + Malonyl-[acyl-carrier protein] <=> 3-Oxododecanoyl-[acp] + CO2 + Acyl-carrier protein (R04963, EC 2.3.1.179). Catalysed by 3-oxoacyl-[acyl-carrier-protein] synthase II: fabF.
18) 3-Oxododecanoyl-[acp] <=> (3R)-3-Hydroxydodecanoyl-[acyl-carrier protein]. (3R)-3-Hydroxydodecanoyl-[acyl-carrier protein] + NADP+ <=> 3-Oxododecanoyl-[acp] + NADPH + H+ (R04964, EC 1.1.1.100). Catalysed by 3-oxoacyl-[acyl-carrier protein] reductase: fabG.
19) (3R)-3-Hydroxydodecanoyl-[acyl-carrier protein] <=> trans-Dodec-2-enoyl-[acp]. (3R)-3-Hydroxydodecanoyl-[acyl-carrier protein] <=> trans-Dodec-2-enoyl-[acp] + H2O (R04965, EC 4.2.1.59). Catalysed by 3-hydroxyacyl-[acyl-carrier-protein] dehydratase: fabZ.
20) trans-Dodec-2-enoyl-[acp] <=> Dodecanoyl-[acyl-carrier protein]. Dodecanoyl-[acyl-carrier protein] + NAD+ <=> trans-Dodec-2-enoyl-[acp] + NADH + H+ (R04724, EC 1.3.1.9). Catalysed by enoyl-[acyl-carrier protein] reductase I: fabI. Alternatively: Dodecanoyl-[acyl-carrier protein] + NADP+ <=> trans-Dodec-2-enoyl-[acp] + NADPH + H+ (R04725, EC 1.3.1.10). Catalysed by enoyl-[acyl-carrier protein] reductase I: fabI.
21) Dodecanoyl-[acyl-carrier protein] + Malonyl-[acyl-carrier protein] => 3-Oxotetradecanoyl-[acp]. Dodecanoyl-[acyl-carrier protein] + Malonyl-[acyl-carrier protein] <=> 3-Oxotetradecanoyl-[acp] + CO2 + Acyl-carrier protein (R04726, EC 2.3.1.179). Catalysed by 3-oxoacyl-[acyl-carrier-protein] synthase II: fabF.
22) 3-Oxotetradecanoyl-[acp] <=> (3R)-3-Hydroxytetradecanoyl-[acyl-carrier protein]. (3R)-3-Hydroxytetradecanoyl-[acyl-carrier protein] + NADP+ <=> 3-Oxotetradecanoyl-[acp] + NADPH + H+ (R04566, EC 1.1.1.100). Catalysed by 3-oxoacyl-[acyl-carrier protein] reductase: fabG.
23) (3R)-3-Hydroxytetradecanoyl-[acyl-carrier protein] <=> trans-Tetradec-2-enoyl-[acp]. (3R)-3-Hydroxytetradecanoyl-[acyl-carrier protein] <=> trans-Tetradec-2-enoyl-[acp] + H2O (R04568, EC 4.2.1.59). Catalysed by 3-hydroxyacyl-[acyl-carrier-protein] dehydratase: fabZ.
24) trans-Tetradec-2-enoyl-[acp] <=> Tetradecanoyl-[acp]. Tetradecanoyl-[acp] + NAD+ <=> trans-Tetradec-2-enoyl-[acp] + NADH + H+ (R04966, EC 1.3.1.9). Catalysed by enoyl-[acyl-carrier protein] reductase I: fabI. Alternatively: Tetradecanoyl-[acp] + NADP+ <=> trans-Tetradec-2-enoyl-[acp] + NADPH + H+ (R04967, EC 1.3.1.10). Catalysed by enoyl-[acyl-carrier protein] reductase I: fabI.
25) Tetradecanoyl-[acp] + Malonyl-[acyl-carrier protein] => 3-Oxohexadecanoyl-[acp]. Tetradecanoyl-[acp] + Malonyl-[acyl-carrier protein] <=> 3-Oxohexadecanoyl-[acp] + CO2 + Acyl-carrier protein (R04968, EC 2.3.1.179). Catalysed by 3-oxoacyl-[acyl-carrier-protein] synthase II: fabF.
26) 3-Oxohexadecanoyl-[acp] <=> (3R)-3-Hydroxypalmitoyl-[acyl-carrier protein]. (3R)-3-Hydroxypalmitoyl-[acyl-carrier protein] + NADP+ <=> 3-Oxohexadecanoyl-[acp] + NADPH + H+ (R04543, EC 1.1.1.100). Catalysed by 3-oxoacyl-[acyl-carrier protein] reductase: fabG.
27) (3R)-3-Hydroxypalmitoyl-[acyl-carrier protein] <=> trans-Hexadec-2-enoyl-[acp]. (3R)-3-Hydroxypalmitoyl-[acyl-carrier protein] <=> trans-Hexadec-2-enoyl-[acp] + H2O (R04544, EC 4.2.1.59). Catalysed by 3-hydroxyacyl-[acyl-carrier-protein] dehydratase: fabZ.
28) trans-Hexadec-2-enoyl-[acp] <=> Hexadecanoyl-[acp]. Hexadecanoyl-[acp] + NAD+ <=> trans-Hexadec-2-enoyl-[acp] + NADH + H+ (R04969, EC 1.3.1.9). Catalysed by enoyl-[acyl-carrier protein] reductase I: fabI. Alternatively: Hexadecanoyl-[acp] + NADP+ <=> trans-Hexadec-2-enoyl-[acp] + NADPH + H+ (R04970, EC 1.3.1.10). Catalysed by enoyl-[acyl-carrier protein] reductase I: fabI.

Reaction sequence 2 (genes listed for only part of it)
1) Acetyl-CoA <=> Malonyl-CoA. ATP + Acetyl-CoA + HCO3- <=> ADP + Orthophosphate + Malonyl-CoA (R00742, EC 6.4.1.2). Catalysed by acetyl-CoA carboxylase, biotin carboxylase subunit: accC (FYK34_00590); acetyl-CoA carboxylase carboxyl transferase subunit alpha: FYK34_10230; acetyl-CoA carboxylase carboxyl transferase subunit beta: FYK34_08215; acetyl-CoA carboxylase biotin carboxyl carrier protein: FYK34_00595.
2) Malonyl-CoA => Malonyl-[acyl-carrier protein]. Malonyl-CoA + Acyl-carrier protein <=> CoA + Malonyl-[acyl-carrier protein] (R01626, EC 2.3.1.39). Catalysed by [acyl-carrier-protein] S-malonyltransferase: fabD (FYK34_11500).
3) From the substrate of step 1: Acetyl-CoA => Acetyl-[acyl-carrier protein]. Reaction R01624. No gene is listed for this step.
4) Acetyl-[acyl-carrier protein] + Malonyl-[acyl-carrier protein] => Acetoacetyl-[acp]. Reaction R04355 (fabF), as in step 1 of reaction sequence 1.
* Alternative to steps 3-4: Acetyl-CoA + Malonyl-[acyl-carrier protein] => Acetoacetyl-[acp]. Acetyl-CoA + Malonyl-[acyl-carrier protein] <=> Acetoacetyl-[acp] + CoA + CO2 (R10707, EC 2.3.1.180). Catalysed by 3-oxoacyl-[acyl-carrier-protein] synthase III: FYK34_11505.

Further reactions
* Hexadecanoic acid => Palmitoyl-CoA. ATP + Hexadecanoic acid + CoA <=> AMP + Palmitoyl-CoA + Diphosphate (R01280, EC 6.2.1.3). Catalysed by long-chain-fatty-acid---CoA ligase: FYK34_02580, FYK34_18230, FYK34_19990.
* Acyl-[acyl-carrier protein] + Malonyl-[acyl-carrier protein] => 3-Oxoacyl-[acyl-carrier protein]. Acyl-[acyl-carrier protein] + Malonyl-[acyl-carrier protein] <=> 3-Oxoacyl-[acyl-carrier protein] + CO2 + Acyl-carrier protein (R02768, EC 2.3.1.179). Catalysed by 3-oxoacyl-[acyl-carrier-protein] synthase II: fabF.
* 3-Oxoacyl-[acyl-carrier protein] <=> (3R)-3-Hydroxyacyl-[acyl-carrier protein]. (3R)-3-Hydroxyacyl-[acyl-carrier protein] + NADP+ <=> 3-Oxoacyl-[acyl-carrier protein] + NADPH + H+ (R02767, EC 1.1.1.100). Catalysed by 3-oxoacyl-[acyl-carrier protein] reductase: fabG.
* (3R)-3-Hydroxyacyl-[acyl-carrier protein] <=> trans-2,3-Dehydroacyl-[acyl-carrier protein]. (3R)-3-Hydroxyacyl-[acyl-carrier protein] <=> trans-2,3-Dehydroacyl-[acyl-carrier protein] + H2O (R10208, EC 4.2.1.59). Catalysed by 3-hydroxyacyl-[acyl-carrier-protein] dehydratase: fabZ.
* trans-2,3-Dehydroacyl-[acyl-carrier protein] <=> Acyl-[acyl-carrier protein]. Acyl-[acyl-carrier protein] + NAD+ <=> trans-2,3-Dehydroacyl-[acyl-carrier protein] + NADH + H+ (R01403, EC 1.3.1.9). Catalysed by enoyl-[acyl-carrier protein] reductase I: fabI.
* trans-2,3-Dehydroacyl-[acyl-carrier protein] <=> Acyl-[acyl-carrier protein]. Acyl-[acyl-carrier protein] + NADP+ <=> trans-2,3-Dehydroacyl-[acyl-carrier protein] + NADPH + H+ (R01404, EC 1.3.1.10). Catalysed by enoyl-[acyl-carrier protein] reductase I: fabI.
* Hexadecanoyl-[acp] + Malonyl-[acyl-carrier protein] => 3-Oxostearoyl-[acp]. Hexadecanoyl-[acp] + Malonyl-[acyl-carrier protein] <=> 3-Oxostearoyl-[acp] + Acyl-carrier protein + CO2 (R07762, EC 2.3.1.179). Catalysed by 3-oxoacyl-[acyl-carrier-protein] synthase II: fabF.
* 3-Oxostearoyl-[acp] <=> (3R)-3-Hydroxyoctadecanoyl-[acyl-carrier protein]. 3-Oxostearoyl-[acp] + NADPH + H+ <=> (3R)-3-Hydroxyoctadecanoyl-[acyl-carrier protein] + NADP+ (R07763, EC 1.1.1.100). Catalysed by 3-oxoacyl-[acyl-carrier protein] reductase: fabG.
* (3R)-3-Hydroxyoctadecanoyl-[acyl-carrier protein] <=> (2E)-Octadecenoyl-[acp]. (3R)-3-Hydroxyoctadecanoyl-[acyl-carrier protein] <=> (2E)-Octadecenoyl-[acp] + H2O (R07764, EC 2.3.1.-, 4.2.1.-). Catalysed by 3-hydroxyacyl-[acyl-carrier-protein] dehydratase: fabZ.
* (2E)-Octadecenoyl-[acp] <=> Octadecanoyl-[acyl-carrier protein]. (2E)-Octadecenoyl-[acp] + NADH + H+ <=> Octadecanoyl-[acyl-carrier protein] + NAD+ (R07765, EC 1.3.1.9). Catalysed by enoyl-[acyl-carrier protein] reductase I: fabI.
* Long-chain fatty acid => Long-chain acyl-CoA. ATP + Long-chain fatty acid + CoA <=> AMP + Diphosphate + Long-chain acyl-CoA (R00390, EC 6.2.1.3). Catalysed by long-chain-fatty-acid---CoA ligase: FYK34_02580, FYK34_18230, FYK34_19990.

Other genes on the map
* acpP (FYK34_11490): acyl carrier protein [K02078]

This pathway is Fatty acid biosynthesis - Chromobacterium paludis.
KEGG pathway chrm00061
Class: Metabolism > Lipid metabolism

Modules complete in this genome
* beta-Oxidation, acyl-CoA synthesis (M00086)
* Fatty acid biosynthesis, initiation (M00082)
* Fatty acid biosynthesis, elongation (M00083)
